Organism: Carboxydothermus islandicus. Proteins placed by automatic annotation (unreviewed entries).

Member: UDP-glucose 4-epimerase (EC 5.1.3.2). Genes: ciss_03790 (A0A1L8CZS5)
  UDP-alpha-D-glucose = UDP-alpha-D-galactose [RHEA:22168]

Pathway: galactose metabolism (carbohydrate metabolism) in Carboxydothermus islandicus.
